A KEGG organism pathway
Organism: Brevibacillus gelatini (Prokaryotes > Bacteria > Bacilli > Brevibacillus)
Projected from a reference pathway through KEGG orthologs, so not all of it need apply to this organism.
Only part of this genome's gene assignments is listed here.

Reaction sequence 1 (genes listed for only part of it):
1) D-Glucose 1-phosphate <=> CDP-glucose. CTP + D-Glucose 1-phosphate <=> Diphosphate + CDP-glucose (R00956, EC 2.7.7.33). Catalysed by glucose-1-phosphate cytidylyltransferase: rfbF (AAFJ72_07005).
2) CDP-glucose => CDP-4-dehydro-6-deoxy-D-glucose. CDP-glucose <=> CDP-4-dehydro-6-deoxy-D-glucose + H2O (R02426, EC 4.2.1.45). Catalysed by CDP-glucose 4,6-dehydratase: rfbG (AAFJ72_07000).
3) CDP-4-dehydro-6-deoxy-D-glucose => CDP-4-dehydro-3,6-dideoxy-D-glucose. Reaction R03391 or R03392.
4) CDP-4-dehydro-3,6-dideoxy-D-glucose => CDP-abequose. Reaction R08711.

Further reactions:
  UDP-2-acetamido-4-amino-2,4,6-trideoxy-alpha-D-glucose => UDP-2-acetamido-4-(D-alanylamino)-2,4,6-trideoxy-alpha-D-glucopyranose. UDP-2-acetamido-4-amino-2,4,6-trideoxy-alpha-D-glucose + D-Alanine <=> UDP-2-acetamido-4-(D-alanylamino)-2,4,6-trideoxy-alpha-D-glucopyranose + H2O (R12557). Catalysed by UDP-N-acetylbacillosamine alanyltransferase: AAFJ72_15845.
  UDP-N-acetyl-alpha-D-glucosamine <=> UDP-N-acetyl-D-mannosamine (R00420, EC 5.1.3.14). Catalysed by UDP-N-acetylglucosamine 2-epimerase (non-hydrolysing): wecB (AAFJ72_19925).
  N-Acetyl-alpha-D-glucosamine 1-phosphate => UDP-N-acetyl-alpha-D-glucosamine. UTP + N-Acetyl-alpha-D-glucosamine 1-phosphate <=> Diphosphate + UDP-N-acetyl-alpha-D-glucosamine (R00416, EC 2.7.7.23). Catalysed by bifunctional UDP-N-acetylglucosamine pyrophosphorylase / glucosamine-1-phosphate N-acetyltransferase: glmU (AAFJ72_00570), glmU (AAFJ72_05670).

The pathway described above: O-Antigen nucleotide sugar biosynthesis - Brevibacillus gelatini
KEGG pathway bgel00541
Class: Metabolism > Glycan biosynthesis and metabolism

Modules complete in this genome:
  UDP-ManNAcA biosynthesis, UDP-GlcNAc => UDP-ManNAcA (M01014)
